Protoporphyrin-IX biosynthesis in Thiomicrospira aerophila AL3

Class: Porphyrin-containing compound metabolism. Proteins placed by automatic annotation (unreviewed entries).

Sub-pathway: 5-aminolevulinate from L-glutamyl-tRNA(Glu)
Step 1 of 2: glutamyl-tRNA reductase (EC 1.2.1.70). Genes: hemA (THIAE_06525, W0DSN3)
  (S)-4-amino-5-oxopentanoate + tRNA(Glu) + NADP(+) = L-glutamyl-tRNA(Glu) + NADPH + H(+) [RHEA:12344]
Step 2 of 2: glutamate-1-semialdehyde 2,1-aminomutase (EC 5.4.3.8). Genes: hemL (THIAE_07830, W0DSW9)
  (S)-4-amino-5-oxopentanoate = 5-aminolevulinate [RHEA:14265]

Sub-pathway: coproporphyrinogen-III from 5-aminolevulinate
Step 1 of 4: porphobilinogen synthase (EC 4.2.1.24). Genes: THIAE_00345 (W0DU41)
  2 5-aminolevulinate = porphobilinogen + 2 H2O + H(+) [RHEA:24064]
Step 2 of 4: hydroxymethylbilane synthase (EC 2.5.1.61). Genes: hemC (THIAE_10340, W0DUI6)
  4 porphobilinogen + H2O = hydroxymethylbilane + 4 NH4(+) [RHEA:13185]
Step 4 of 4: uroporphyrinogen decarboxylase (EC 4.1.1.37). Genes: hemE (THIAE_10055, W0DYI6)
  uroporphyrinogen III + 4 H(+) = coproporphyrinogen III + 4 CO2 [RHEA:19865]

Sub-pathway: protoporphyrinogen-IX from coproporphyrinogen-III (AdoMet route)
Step 1 of 1: coproporphyrinogen dehydrogenase (EC 1.3.98.3). Genes: THIAE_03035 (W0DQJ3)
  coproporphyrinogen III + 2 S-adenosyl-L-methionine = protoporphyrinogen IX + 2 5'-deoxyadenosine + 2 L-methionine + 2 CO2 [RHEA:15425]

Sub-pathway: protoporphyrinogen-IX from coproporphyrinogen-III (O2 route)
Step 1 of 1: coproporphyrinogen oxidase (EC 1.3.3.3). Genes: hemF (THIAE_10490, W0DZ45)
  coproporphyrinogen III + O2 + 2 H(+) = protoporphyrinogen IX + 2 CO2 + 2 H2O [RHEA:18257]

Sub-pathway: protoporphyrin-IX from protoporphyrinogen-IX
Step 1 of 1. Genes: THIAE_05930 (W0DSF4)
  protoporphyrinogen IX + 3 A = protoporphyrin IX + 3 AH2 [RHEA:62000]
